# FZD1
Organism: Homo sapiens
Evidence: text mining, prediction, high-throughput screens or automatic expansion of pathway diagrams; not curated as such by hand
Identifier: Q9UP38
Protein name: Frizzled-1

Text-mined or predicted regulation:
- PITX2 (Pituitary homeobox 2) induces transcription of FZD1 [ExTRI; PMID 18715140, 20051274]
- STAT3 (Signal transducer and activator of transcription 3) induces transcription of FZD1 [GEREDB; PMID 20868760]
- Transcription factors without a cited paper, each regulates transcription of FZD1: CTCF [ARACNe-GTEx, PAZAR, DoRothEA confidence D]; EGR1, ESR1, ETS1, FOS, FOXA1, FOXP1, GATA2, GATA3, MITF, PRDM14, SOX2, STAT1, TFAP2C, TP53 [PAZAR, DoRothEA confidence D]